RNA processing > organelle machinery > post-transcriptional gene expression regulation > plastidial mRNA processing factor (DG1)
Aquilegia oxysepala, MapMan bin assignment (PLAZA 5.0)

Identifier: 16.11.5.11
Parent bin: RNA processing > organelle machinery > post-transcriptional gene expression regulation

Genes assigned to this bin (1):
- Aqoxy5G00864
